RNA biosynthesis > organelle machinery > RNA polymerase activities > plastid-encoded RNA polymerase (PEP) complex > regulatory co-factor components > component TAC13
Pisum sativum, MapMan bin assignment (PLAZA 5.0)

Identifier: 15.6.1.2.3.4
Parent bin: RNA biosynthesis > organelle machinery > RNA polymerase activities > plastid-encoded RNA polymerase (PEP) complex > regulatory co-factor components

Genes assigned to this bin (1):
- Psat7g241800
